Gut microbiome atlas model msp_1098: Phosphonate and phosphinate metabolism
Organism: unclassified Clostridiales 5 (metagenomic species pangenome msp_1098)
3 reactions.
The model file names no subsystems; reactions are grouped by the subsystem or pathway that their identifiers have in BiGG, VMH, KEGG or MetaCyc, so a group may be only a fragment of its pathway.

1. Phosphoenolpyruvate 2,3-phosphonomutase (rxn00462), EC 5.4.2.9
   Phosphoenolpyruvate → H+ + 3-Phosphonopyruvate  (cytosol)

2. (2-Aminoethyl)phosphonate:pyruvate aminotransferase (rxn02900), EC 2.6.1.37
   Pyruvate + Ciliatine ⇌ L-Alanine + Phosphonoacetaldehyde  (cytosol)

3. acetyl-CoA:demethylphosphinothricin N-acetyltransferase (rxn14043), EC 2.3.1.-, 2.3.1.183
   Acetyl-CoA + Demethylphosphinothricin ⇌ CoA + N-Adpt  (cytosol)